MapMan bin: Photosynthesis > photophosphorylation > photosystem II > photosynthetic acclimation > thylakoid grana stacking > regulatory factor (RIQ)
Species: Lolium perenne
Database: MapMan bin assignment (PLAZA 5.0)
Identifier: 1.1.1.5.4.1
Parent bin: Photosynthesis > photophosphorylation > photosystem II > photosynthetic acclimation > thylakoid grana stacking

Genes assigned to this bin (2):
- V3.Lp_chr3_0G16128
- V3.Lp_chr5_0G3476
